Kluyveromyces_marxianus (Yeast-Species-GEMs, models): Autophagy - yeast
Organism: Kluyveromyces marxianus
25 reactions and 10 genes.

reaction | equation | compartment | EC | gene rule | PMID
r_0074: 4PP-IP5 pyrophosphorylation to 4,5-PP2-IP4 | 4-diphospho-1D-myo-inositol pentakisphosphate + ATP + 2 H+ -> 4,5-bis(diphospho)-1D-myo-inositol tetrakisphosphate + ADP + H2O | cytoplasm | 2.7.4.21 | KCS1 [W0TB92_KLUMD] | -
r_0083: 5-diphosphoinositol-1,2,3,4,6-pentakisphosphate synthase | ATP + H+ + myo-inositol hexakisphosphate -> 5-diphospho-1D-myo-inositol pentakisphosphate + ADP | cytoplasm | 2.7.4.21 | KCS1 [W0TB92_KLUMD] | -
r_0093: 6PP-IP5 pyrophosphorylation to 5,6-PP2-IP4 | 6-diphospho-1D-myo-inositol pentakisphosphate + ATP + 2 H+ -> 5,6-bis(diphospho)-1D-myo-inositol tetrakisphosphate + ADP + H2O | cytoplasm | 2.7.4.21 | KCS1 [W0TB92_KLUMD] | -
r_0358: diphosphoinositol-1,3,4,6-tetrakisphosphate synthase | ATP + 5 H+ + myo-inositol 1,3,4,5,6-pentakisphosphate + 2 phosphate -> 5,6-bis(diphospho)-1D-myo-inositol tetrakisphosphate + ADP + 2 H2O | cytoplasm | 2.7.4.21 | KCS1 [W0TB92_KLUMD] | -
r_0574: inositol-1,4,5-triphosphate 6-kinase, nucleus | 1D-myo-inositol 1,4,5-trisphosphate + ATP + H+ -> 1D-myo-inositol 1,4,5,6-tetrakisphosphate + ADP | nucleus | 2.7.1.151 | ARG82 [W0TCN9_KLUMD] | -
r_0573: inositol-1,4,5,6- tetrakisphosphate 3-kinase, nucleus | 1D-myo-inositol 1,4,5,6-tetrakisphosphate + ATP + H+ -> ADP + myo-inositol 1,3,4,5,6-pentakisphosphate | nucleus | 2.7.1.151 | ARG82 [W0TCN9_KLUMD] | -
r_0575: inositol-1,4,5-trisphosphate 3-kinase, nucleus | 1D-myo-inositol 1,4,5-trisphosphate + ATP + H+ -> 1D-myo-inositol 1,3,4,5-tetrakisphosphate + ADP | nucleus | 2.7.1.151 | ARG82 [W0TCN9_KLUMD] | -
r_0572: inositol-1,3,4,5-triphosphate 6-kinase, nucleus | 1D-myo-inositol 1,3,4,5-tetrakisphosphate + ATP + H+ -> ADP + myo-inositol 1,3,4,5,6-pentakisphosphate | nucleus | 2.7.1.151 | ARG82 [W0TCN9_KLUMD] | -
r_0993: serine palmitotransferase | L-serine + palmitoyl-CoA -> 3-ketosphinganine + CO2 + CoA | endoplasmic reticulum | 2.3.1.50 | LCB2 [W0T5Y3_KLUMD] and LCB1 [W0T3Y7_KLUMD] | -
r_3120: PI 3-P phosphatase (1-16:0, 2-16:1), cytoplasm | H2O + 1-phosphatidyl-1D-myo-inositol 3-phosphate (1-16:0, 2-16:1) -> phosphate + 1-phosphatidyl-1D-myo-inositol (1-16:0, 2-16:1) | cytoplasm | 3.1.3.-, 3.1.3.36, 3.1.3.64 | YMR1 [W0TF20_KLUMD] or INP52 [W0TEM2_KLUMD] or INP53 [YOR109W] | -
r_3121: PI 3-P phosphatase (1-16:1, 2-16:1), cytoplasm | H2O + 1-phosphatidyl-1D-myo-inositol 3-phosphate (1-16:1, 2-16:1) -> phosphate + 1-phosphatidyl-1D-myo-inositol (1-16:1, 2-16:1) | cytoplasm | 3.1.3.-, 3.1.3.36, 3.1.3.64 | YMR1 [W0TF20_KLUMD] or INP52 [W0TEM2_KLUMD] or INP53 [YOR109W] | -
r_3122: PI 3-P phosphatase (1-18:0, 2-16:1), cytoplasm | H2O + 1-phosphatidyl-1D-myo-inositol 3-phosphate (1-18:0, 2-16:1) -> phosphate + 1-phosphatidyl-1D-myo-inositol (1-18:0, 2-16:1) | cytoplasm | 3.1.3.-, 3.1.3.36, 3.1.3.64 | YMR1 [W0TF20_KLUMD] or INP52 [W0TEM2_KLUMD] or INP53 [YOR109W] | -
r_3123: PI 3-P phosphatase (1-18:1, 2-16:1), cytoplasm | H2O + 1-phosphatidyl-1D-myo-inositol 3-phosphate (1-18:1, 2-16:1) -> phosphate + 1-phosphatidyl-1D-myo-inositol (1-18:1, 2-16:1) | cytoplasm | 3.1.3.-, 3.1.3.36, 3.1.3.64 | YMR1 [W0TF20_KLUMD] or INP52 [W0TEM2_KLUMD] or INP53 [YOR109W] | -
r_3124: PI 3-P phosphatase (1-16:0, 2-18:1), cytoplasm | H2O + 1-phosphatidyl-1D-myo-inositol 3-phosphate (1-16:0, 2-18:1) -> phosphate + 1-phosphatidyl-1D-myo-inositol (1-16:0, 2-18:1) | cytoplasm | 3.1.3.-, 3.1.3.36, 3.1.3.64 | YMR1 [W0TF20_KLUMD] or INP52 [W0TEM2_KLUMD] or INP53 [YOR109W] | -
r_3125: PI 3-P phosphatase (1-16:1, 2-18:1), cytoplasm | H2O + 1-phosphatidyl-1D-myo-inositol 3-phosphate (1-16:1, 2-18:1) -> phosphate + 1-phosphatidyl-1D-myo-inositol (1-16:1, 2-18:1) | cytoplasm | 3.1.3.-, 3.1.3.36, 3.1.3.64 | YMR1 [W0TF20_KLUMD] or INP52 [W0TEM2_KLUMD] or INP53 [YOR109W] | -
r_3126: PI 3-P phosphatase (1-18:0, 2-18:1), cytoplasm | H2O + 1-phosphatidyl-1D-myo-inositol 3-phosphate (1-18:0, 2-18:1) -> phosphate + 1-phosphatidyl-1D-myo-inositol (1-18:0, 2-18:1) | cytoplasm | 3.1.3.-, 3.1.3.36, 3.1.3.64 | YMR1 [W0TF20_KLUMD] or INP52 [W0TEM2_KLUMD] or INP53 [YOR109W] | -
r_3127: PI 3-P phosphatase (1-18:1, 2-18:1), cytoplasm | H2O + 1-phosphatidyl-1D-myo-inositol 3-phosphate (1-18:1, 2-18:1) -> phosphate + 1-phosphatidyl-1D-myo-inositol (1-18:1, 2-18:1) | cytoplasm | 3.1.3.-, 3.1.3.36, 3.1.3.64 | YMR1 [W0TF20_KLUMD] or INP52 [W0TEM2_KLUMD] or INP53 [YOR109W] | -
r_1188: L-aspartate transport | H+ [vacuole] + L-asparagine [vacuole] -> H+ [cytoplasm] + L-asparagine [cytoplasm] | several | - | AVT3 [YKL146W] or AVT4 [W0TK55_KLUMD] | -
r_1198: L-glutamine transport | H+ [vacuole] + L-glutamine [vacuole] -> H+ [cytoplasm] + L-glutamine [cytoplasm] | several | - | AVT3 [YKL146W] or AVT4 [W0TK55_KLUMD] | -
r_1202: L-isoleucine transport | L-isoleucine [vacuole] <-> L-isoleucine [cytoplasm] | several | - | ATG22 [W0T2N2_KLUMD] | -
r_1204: L-isoleucine transport | H+ [vacuole] + L-isoleucine [vacuole] -> H+ [cytoplasm] + L-isoleucine [cytoplasm] | several | - | AVT3 [YKL146W] or AVT4 [W0TK55_KLUMD] | -
r_1208: L-leucine transport, vacuoluar | L-leucine [vacuole] <-> L-leucine [cytoplasm] | several | - | ATG22 [W0T2N2_KLUMD] | -
r_1210: L-leucine transport, vacuoluar | H+ [vacuole] + L-leucine [vacuole] -> H+ [cytoplasm] + L-leucine [cytoplasm] | several | - | AVT3 [YKL146W] or AVT4 [W0TK55_KLUMD] | -
r_1220: L-tyrosine transport | L-tyrosine [vacuole] <-> L-tyrosine [cytoplasm] | several | - | ATG22 [W0T2N2_KLUMD] | -
r_1222: L-tyrosine transport | H+ [vacuole] + L-tyrosine [vacuole] -> H+ [cytoplasm] + L-tyrosine [cytoplasm] | several | - | AVT3 [YKL146W] or AVT4 [W0TK55_KLUMD] | -

Genes: KCS1, ARG82, LCB2, LCB1, YMR1, INP52, INP53, AVT3, AVT4, ATG22